# Staphylococcus felis IVB6254

Carbohydrate-active enzymes of this genome, by CAZy family (locus or protein name [GenBank protein]).
Taxonomy ID: 46127
Lineage: cellular organisms; Bacteria; Bacillati; Bacillota; Bacilli; Caryophanales; Staphylococcaceae; Staphylococcus
Glycoside Hydrolases (GH) in 12 proteins; GlycosylTransferases (GT) in 17 proteins; Carbohydrate Esterases (CE) in 1 proteins; Carbohydrate-Binding Modules (CBM) in 4 proteins

GH1
  MUA17_03645 (LacG) [UXR87424.1]
GH13
  MUA17_11540 (TreC) [UXR86635.1]
GH32
  MUA17_04415 [UXR87559.1]
GH35
  MUA17_12145 [UXR86738.1]
GH73
  MUA17_08775 [UXR86143.1]
  MUA17_03055 [UXR87310.1]
  MUA17_02140 [UXR87143.1]
  MUA17_08890 [UXR86163.1]
  MUA17_01520 [UXR87024.1]
  MUA17_05420 [UXR87706.1]
GH101
  MUA17_12170 [UXR86743.1]
GHnc
  MUA17_01785 [UXR87076.1]
GT2
  MUA17_01570 [UXR87034.1]
  MUA17_08740 [UXR86136.1]
  MUA17_10345 [UXR86433.1]
GT4
  MUA17_01585 [UXR87037.1]
  MUA17_02665 [UXR87238.1]
  MUA17_08710 [UXR86130.1]
  MUA17_08725 [UXR86133.1]
  MUA17_06910 (BshA) [UXR85784.1]
GT26
  MUA17_10665 [UXR86494.1]
GT28
  MUA17_07065 [UXR85813.1]
  MUA17_09270 [UXR86233.1]
GT51
  MUA17_05640 [UXR87746.1]
  MUA17_04845 (SgtB) [UXR87633.1]
  MUA17_06950 [UXR85792.1]
GT119
  MUA17_08410 [UXR86073.1]
  MUA17_04220 [UXR87527.1]
GTnc
  MUA17_10375 [UXR86439.1]
CE9
  MUA17_12120 (NagA) [UXR86733.1]
CBM50
  MUA17_06805 [UXR85764.1]
  MUA17_10075 [UXR86382.1]
CBM50+CBM50
  MUA17_10525 [UXR86468.1]
CBM50+CBM50+CBM50
  MUA17_11610 [UXR86648.1]